A KEGG organism pathway
Organism: Oncorhynchus gorbuscha (pink salmon) (Eukaryotes > Animals > Fishes > other Teleostei) (part 2 of 2)
The steps and any description are KEGG's general ones. This genome's genes are matched to them by orthology.

## Genes
* 124010911: serine/threonine-protein phosphatase 2A catalytic subunit alpha isoform-like isoform X1 [K04382; EC 3.1.3.16]
* 124033974: serine/threonine-protein phosphatase 2A catalytic subunit beta isoform-like [K04382; EC 3.1.3.16]
* 124013707: serine/threonine-protein phosphatase 2A catalytic subunit alpha isoform-like isoform X1 [K04382; EC 3.1.3.16]
* 123999690: serine/threonine-protein phosphatase 2A catalytic subunit alpha isoform-like [K04382; EC 3.1.3.16]
* 124016626: serine/threonine-protein phosphatase 2A catalytic subunit beta isoform [K04382; EC 3.1.3.16]
* 124049022: serine/threonine-protein kinase ULK1-like isoform X1 [K21357; EC 2.7.11.1]
* 124036235: serine/threonine-protein kinase ULK1-like isoform X1 [K21357; EC 2.7.11.1]
* 124006762: serine/threonine-protein kinase ULK1-like isoform X1 [K21357; EC 2.7.11.1]
* 123992640: serine/threonine-protein kinase ULK2-like isoform X1 [K08269; EC 2.7.11.1]
* 124006441: serine/threonine-protein kinase ULK2-like isoform X1 [K08269; EC 2.7.11.1]
* atg13 (124033915): autophagy-related protein 13 isoform X1 [K08331]
* 124035882: autophagy-related protein 13-like isoform X1 [K08331]
* 124010468: autophagy-related protein 101-like [K19730]
* 123998667: autophagy-related protein 101 [K19730]
* rb1cc1 (124041749): RB1-inducible coiled-coil protein 1 isoform X1 [K17589]
* 124009369: RB1-inducible coiled-coil protein 1-like isoform X1 [K17589]
* atg2a (123993597): autophagy-related protein 2 homolog A [K17906]
* 124010505: autophagy-related protein 2 homolog A-like [K17906]
* 124046472: autophagy-related protein 2 homolog B-like [K17906]
* 124040213: WD repeat domain phosphoinositide-interacting protein 1-like isoform X1 [K17908]
* 124018519: WD repeat domain phosphoinositide-interacting protein 2-like [K17908]
* 124023896: WD repeat domain phosphoinositide-interacting protein 1-like [K17908]
* 124023924: WD repeat domain phosphoinositide-interacting protein 1-like [K17908]
* 124025854: WD repeat domain phosphoinositide-interacting protein 1-like isoform X1 [K17908]
* 124029846: WD repeat domain phosphoinositide-interacting protein 2 [K17908]
* 124038574: WD repeat domain phosphoinositide-interacting protein 1-like [K17908]
* wdr45b (124040112): WD repeat domain phosphoinositide-interacting protein 3 isoform X1 [K22991]
* 124048096: WD repeat domain phosphoinositide-interacting protein 3-like isoform X1 [K22991]
* wdr45 (124007269): WD repeat domain phosphoinositide-interacting protein 4 [K22991]
* 124010888: autophagy-related protein 9A-like isoform X1 [K17907]
* 124041743: autophagy-related protein 9A-like [K17907]
* 124008947: autophagy-related protein 9A-like isoform X1 [K17907]
* 124009164: autophagy-related protein 9A-like [K17907]
* supt20h (124007478): LOW QUALITY PROTEIN: transcription factor SPT20 homolog [K21245]
* 124015478: transcription factor SPT20 homolog isoform X1 [K21245]
* smcr8a (124019949): guanine nucleotide exchange protein smcr8a isoform X1 [K23611]
* 124021631: guanine nucleotide exchange protein smcr8a-like isoform X1 [K23611]
* 124022095: guanine nucleotide exchange protein smcr8a-like [K23611]
* wdr41 (124049085): WD repeat-containing protein 41 isoform X1 [K23610]
* 124046558: guanine nucleotide exchange C9orf72-like isoform X1 [K23609]
* 123997137: ras-related protein Rab-8A [K07901]
* 123998909: ras-related protein Rab-8A-like [K07901]
* 124009546: ras-related protein Rab-8A-like [K07901]
* 124006060: ras-related protein Rab-39B [K07925]
* 124006722: ras-related protein Rab-39B-like [K07925]
* 124014159: ras-related protein Rab-39B-like [K07925]
* 124007672: ras-related protein Rab-39B-like [K07925]
* 124012300: ras-related protein Rab-39B-like [K07925]
* 124042761: ras-related protein Rab-39B-like [K07925]
* 123993489: sequestosome-1-like [K14381]
* sqstm1 (124011061): LOW QUALITY PROTEIN: sequestosome-1 [K14381]
* tbk1 (124026129): serine/threonine-protein kinase TBK1 [K05410; EC 2.7.11.10]
* 124042557: LOW QUALITY PROTEIN: TRAF family member-associated NF-kappa-B activator-like [K12650]
* 124043831: TRAF family member-associated NF-kappa-B activator-like [K12650]
* 123993000: ras-related protein Rab-1A-like [K07874]
* 124003888: ras-related protein ORAB-1-like isoform X1 [K07874]
* 124041326: ras-related protein ORAB-1 [K07874]
* 124004885: ras-related protein Rab-1A-like [K07874]
* 124015496: ras-related protein ORAB-1-like [K07874]
* rab1ab (124038208): ras-related protein Rab-1A [K07874]
* rraga (123999276): ras-related GTP-binding protein A [K16185]
* 123997606: ras-related GTP-binding protein C [K16186]
* 124005402: ras-related GTP-binding protein C-like [K16186]
* 124043299: ras-related GTP-binding protein C-like isoform X1 [K16186]
* rragd (124002122): ras-related GTP-binding protein D isoform X1 [K16186]
* 123997101: serine/threonine-protein kinase STK11-like [K07298; EC 2.7.11.1]
* 124009658: serine/threonine-protein kinase STK11-like [K07298; EC 2.7.11.1]
* 124041515: serine/threonine-protein kinase STK11-like [K07298; EC 2.7.11.1]
* 123996857: 5'-AMP-activated protein kinase catalytic subunit alpha-2-like isoform X1 [K07198; EC 2.7.11.31]
* 124049141: 5'-AMP-activated protein kinase catalytic subunit alpha-1-like [K07198; EC 2.7.11.31]
* 124006727: 5'-AMP-activated protein kinase catalytic subunit alpha-1-like [K07198; EC 2.7.11.31]
* prkaa2 (124037824): 5'-AMP-activated protein kinase catalytic subunit alpha-2 isoform X1 [K07198; EC 2.7.11.31]
* prkacba (123994965): protein kinase, cAMP-dependent, catalytic, beta a isoform X1 [K04345; EC 2.7.11.11]
* 124002772: cAMP-dependent protein kinase catalytic subunit alpha-like [K04345; EC 2.7.11.11]
* 124003154: cAMP-dependent protein kinase catalytic subunit alpha-like [K04345; EC 2.7.11.11]
* 124041764: cAMP-dependent protein kinase catalytic subunit beta-like isoform X1 [K04345; EC 2.7.11.11]
* 124027026: cAMP-dependent protein kinase catalytic subunit alpha isoform X1 [K04345; EC 2.7.11.11]
* 124009569: cAMP-dependent protein kinase catalytic subunit beta isoform X1 [K04345; EC 2.7.11.11]
* 124002983: protein kinase C delta type-like [K06068; EC 2.7.11.13]
* 124031271: protein kinase C delta type-like [K06068; EC 2.7.11.13]
* 124031434: protein kinase C delta type-like isoform X1 [K06068; EC 2.7.11.13]
* 124016910: protein kinase C delta type-like [K06068; EC 2.7.11.13]
* 123993247: mitogen-activated protein kinase 9-like isoform X1 [K04440; EC 2.7.11.24]
* 124039986: mitogen-activated protein kinase 8-like isoform X1 [K04440; EC 2.7.11.24]
* 124048207: mitogen-activated protein kinase 8 isoform X1 [K04440; EC 2.7.11.24]
* 124048657: mitogen-activated protein kinase 10 isoform X1 [K04440; EC 2.7.11.24]
* 124041473: mitogen-activated protein kinase 8-like isoform X1 [K04440; EC 2.7.11.24]
* mapk10 (123999662): mitogen-activated protein kinase 10 isoform X1 [K04440; EC 2.7.11.24]
* 124006790: mitogen-activated protein kinase 9-like [K04440; EC 2.7.11.24]
* 124038076: mitogen-activated protein kinase 8-like isoform X1 [K04440; EC 2.7.11.24]
* 123991358: apoptosis regulator Bcl-2-like isoform X1 [K02161]
* 124009817: apoptosis regulator Bcl-2-like [K02161]
* 124041790: apoptosis regulator Bcl-2-like [K02161]
* 124039599: apoptosis regulator Bcl-2-like [K02161]
* 124003275: bcl-2-like protein 1 [K04570]
* 124031480: bcl-2-like protein 1 isoform X1 [K04570]
* 124045522: bcl-2-like protein 1 [K04570]
* bcl2l1 (124031923): bcl-2-like protein 1 [K04570]
* 123993880: bcl2-associated agonist of cell death-like [K02158]
* 124007485: bcl2-associated agonist of cell death-like [K02158]
* badb (124029329): BCL2 associated agonist of cell death b [K02158]
* becn1 (124048418): beclin-1 isoform X1 [K08334]
* 124021600: nuclear receptor-binding factor 2-like [K21246]
* 124028746: LOW QUALITY PROTEIN: nuclear receptor-binding factor 2-like [K21246]
* pik3r4 (123998321): phosphoinositide 3-kinase regulatory subunit 4 isoform X1 [K08333; EC 2.7.11.1]
* pik3c3 (124014089): phosphatidylinositol 3-kinase catalytic subunit type 3 isoform X1 [K00914; EC 2.7.1.137]
* atg14 (124001987): beclin 1-associated autophagy-related key regulator [K17889]
* 124046652: beclin 1-associated autophagy-related key regulator-like isoform X1 [K17889]
* ambra1b (124039975): activating molecule in BECN1-regulated autophagy protein 1B [K17985]
* 124033924: activating molecule in BECN1-regulated autophagy protein 1A-like isoform X1 [K17985]
* 124004917: activating molecule in BECN1-regulated autophagy protein 1B-like isoform X1 [K17985]
* 124035894: activating molecule in BECN1-regulated autophagy protein 1-like isoform X1 [K17985]
* 124026357: TNF receptor-associated factor 6 [K03175; EC 2.3.2.27]
* 124027860: TNF receptor-associated factor 6 [K03175; EC 2.3.2.27]
* 124033071: TNF receptor-associated factor 6 [K03175; EC 2.3.2.27]
* tp53inp2b (124045592): tumor protein p53-inducible nuclear protein 2 isoform X1 [K21247]
* 124033869: tumor protein p53-inducible nuclear protein 2-like [K21247]
* 124035845: tumor protein p53-inducible nuclear protein 1-like [K21247]
* 123992691: vacuole membrane protein 1-like [K21248]
* 124010561: vacuole membrane protein 1-like isoform X1 [K21248]
* 124005864: vacuole membrane protein 1-like [K21248]
* 123998310: syntaxin-17-like [K08491]
* 124017027: syntaxin-17-like isoform X1 [K08491]
* 124010405: UV radiation resistance-associated gene protein-like [K21249]
* 123999603: UV radiation resistance-associated gene protein-like [K21249]
* sh3glb1a (123991203): endophilin-B1a isoform X1 [K11248]
* 123996802: run domain Beclin-1-interacting and cysteine-rich domain-containing protein-like isoform X1 [K19330]
* 123997459: run domain Beclin-1-interacting and cysteine-rich domain-containing protein-like isoform X1 [K19330]
* 124049032: calcium/calmodulin-dependent protein kinase kinase 2-like isoform X1 [K07359; EC 2.7.11.17]
* 124006669: calcium/calmodulin-dependent protein kinase kinase 2-like [K07359; EC 2.7.11.17]
* 123990663: mitogen-activated protein kinase kinase kinase 7-like isoform X1 [K04427; EC 2.7.11.25]
* 123994996: mitogen-activated protein kinase kinase kinase 7-like isoform X1 [K04427; EC 2.7.11.25]
* 124001457: mitogen-activated protein kinase kinase kinase 7-like isoform X1 [K04427; EC 2.7.11.25]
* 124017527: mitogen-activated protein kinase kinase kinase 7-like [K04427; EC 2.7.11.25]
* 124024581: serine/threonine-protein kinase/endoribonuclease IRE1-like [K08852; EC 2.7.11.1, 3.1.26.-]
* ern1 (123999474): serine/threonine-protein kinase/endoribonuclease IRE1 [K08852; EC 2.7.11.1, 3.1.26.-]
* 124025283: serine/threonine-protein kinase/endoribonuclease IRE1-like isoform X1 [K08852; EC 2.7.11.1, 3.1.26.-]
* 123999949: serine/threonine-protein kinase/endoribonuclease IRE1-like [K08852; EC 2.7.11.1, 3.1.26.-]
* 124003822: inositol 1,4,5-trisphosphate receptor type 1 isoform X1 [K04958]
* 124003962: inositol 1,4,5-trisphosphate receptor type 1-like isoform X1 [K04958]
* 124031230: inositol 1,4,5-trisphosphate receptor type 1-like isoform X1 [K04958]
* itpr1b (124031497): LOW QUALITY PROTEIN: inositol 1,4,5-trisphosphate receptor type 1 [K04958]
* 124009688: death-associated protein kinase 3-like [K08803; EC 2.7.11.1]
* 124041620: death-associated protein kinase 3-like [K08803; EC 2.7.11.1]
* 123997812: death-associated protein kinase 2-like [K08803; EC 2.7.11.1]
* 124012746: death-associated protein kinase 2-like [K08803; EC 2.7.11.1]
* dapk2a (124023632): death-associated protein kinase 2a isoform X1 [K08803; EC 2.7.11.1]
* 124043420: death-associated protein kinase 2-like [K08803; EC 2.7.11.1]
* 124006221: death-associated protein kinase 2-like isoform X1 [K08803; EC 2.7.11.1]
* dapk1 (124036689): LOW QUALITY PROTEIN: death-associated protein kinase 1 [K08803; EC 2.7.11.1]
* dapk2b (124036962): death-associated protein kinase 2 [K08803; EC 2.7.11.1]
* 123994012: high mobility group protein B1-like [K10802]
* 123994796: high mobility group-T protein-like [K10802]
* 124007019: high mobility group-T protein isoform X1 [K10802]
* 124015289: high mobility group-T protein-like [K10802]
* eif2ak3 (124046837): eukaryotic translation initiation factor 2-alpha kinase 3 [K08860; EC 2.7.11.1]
* 124001294: eIF-2-alpha kinase GCN2-like [K16196; EC 2.7.11.1]
* 123990899: eukaryotic translation initiation factor 2 subunit 1 [K03237]
* 124002126: eukaryotic translation initiation factor 2 subunit 1-like isoform X1 [K03237]
* eif2s1a (124046664): eukaryotic translation initiation factor 2 subunit 1a [K03237]
* 123990884: myotubularin-related protein 4-like [K18082; EC 3.1.3.48, 3.1.3.64, 3.1.3.95]
* 124034413: myotubularin-related protein 3-like isoform X1 [K18082; EC 3.1.3.48, 3.1.3.64, 3.1.3.95]
* mtmr3 (124036193): myotubularin-related protein 3 isoform X1 [K18082; EC 3.1.3.48, 3.1.3.64, 3.1.3.95]
* mtmr4 (124000121): myotubularin-related protein 4 isoform X1 [K18082; EC 3.1.3.48, 3.1.3.64, 3.1.3.95]
* 124026852: myotubularin-related protein 14-like isoform X1 [K18086; EC 3.1.3.64, 3.1.3.95]
* mtmr14 (124002548): myotubularin-related protein 14 isoform X1 [K18086; EC 3.1.3.64, 3.1.3.95]
* zfyve1 (123990492): zinc finger FYVE domain-containing protein 1 [K17603]
* 123992922: zinc finger FYVE domain-containing protein 1-like isoform X1 [K17603]
* 124005675: zinc finger FYVE domain-containing protein 1-like [K17603]
* 124001771: zinc finger FYVE domain-containing protein 1-like [K17603]
* 123996913: ubiquitin-like protein ATG12 [K08336]
* 124005381: ubiquitin-like protein ATG12 [K08336]
* 123997777: autophagy protein 5-like [K08339]
* 124005361: autophagy protein 5-like [K08339]
* atg16l1 (123993167): autophagy-related protein 16-1 isoform X1 [K17890]
* 124004975: protein Atg16l2-like [K20868]
* atg7 (124025110): ubiquitin-like modifier-activating enzyme ATG7 [K08337]
* atg10 (124007153): ubiquitin-like-conjugating enzyme ATG10 isoform X1 [K17888]
* 124022310: LOW QUALITY PROTEIN: ubiquitin-like-conjugating enzyme ATG3 [K08343]
* 124022314: LOW QUALITY PROTEIN: ubiquitin-like-conjugating enzyme ATG3 [K08343]
* 123993394: ras-related protein Rab-33B-like [K07920]
* 124010453: ras-related protein Rab-33B-like [K07920]
* 124025024: ras-related protein Rab-33B-like [K07920]
* 124029629: ras-related protein Rab-33B-like [K07920]
* 123994564: protein kinase C theta type-like [K18052; EC 2.7.11.13]
* 124014309: LOW QUALITY PROTEIN: protein kinase C theta type-like [K18052; EC 2.7.11.13]
* 124018499: gamma-aminobutyric acid receptor-associated protein-like 2 [K08341]
* 124004743: gamma-aminobutyric acid receptor-associated protein-like 1 [K08341]
* 123998123: gamma-aminobutyric acid receptor-associated protein-like 1 [K08341]
* 124005478: gamma-aminobutyric acid receptor-associated protein [K08341]
* 124013543: gamma-aminobutyric acid receptor-associated protein-like [K08341]
* 123999940: gamma-aminobutyric acid receptor-associated protein-like 2 isoform X1 [K08341]
* 124007834: gamma-aminobutyric acid receptor-associated protein-like [K08341]
* map1lc3cl (123994155): microtubule-associated proteins 1A/1B light chain 3C [K10435]
* 123999562: microtubule-associated proteins 1A/1B light chain 3B isoform X1 [K10435]
* 124038100: microtubule-associated proteins 1A/1B light chain 3B-like isoform X1 [K10435]
* map1lc3a (124008077): microtubule-associated proteins 1A/1B light chain 3A [K10435]
* 124016062: microtubule-associated proteins 1A/1B light chain 3C-like [K10435]
* 124002516: microtubule-associated proteins 1A/1B light chain 3C-like [K10435]
* 123996518: cysteine protease ATG4B-like isoform X1 [K08342; EC 3.4.22.-]
* atg4b (123996541): cysteine protease ATG4B isoform X1 [K08342; EC 3.4.22.-]
* atg4c (123996650): cysteine protease ATG4C [K08342; EC 3.4.22.-]
* 123999059: cysteine protease ATG4D-like [K08342; EC 3.4.22.-]
* 124005865: cysteine protease ATG4A-like isoform X1 [K08342; EC 3.4.22.-]
* 124006800: cysteine protease ATG4A-like [K08342; EC 3.4.22.-]
* 124015693: cysteine protease ATG4D-like [K08342; EC 3.4.22.-]
* atg4da (124015871): cysteine protease ATG4D [K08342; EC 3.4.22.-]
* 124039959: next to BRCA1 gene 1 protein-like isoform X1 [K17987]
* 124048237: next to BRCA1 gene 1 protein-like [K17987]
* 124000575: next to BRCA1 gene 1 protein-like [K17987]
* 124016334: next to BRCA1 gene 1 protein-like isoform X1 [K17987]
* 123994572: optineurin-like isoform X1 [K19946]
* 124013710: optineurin-like isoform X1 [K19946]
* 124039868: tax1-binding protein 1 homolog B-like isoform X1 [K21348]
* 124048272: calcium-binding and coiled-coil domain-containing protein 2-like isoform X1 [K21348]
* tax1bp1b (124019474): tax1-binding protein 1 homolog B isoform X1 [K21347]
* 124012932: LOW QUALITY PROTEIN: tax1-binding protein 1 homolog A-like [K21347]
* wdfy3 (124036666): LOW QUALITY PROTEIN: WD repeat and FYVE domain-containing protein 3 [K22262]
* 123997202: ubiquitin-large subunit ribosomal protein L40e [K02927]
* 123998021: ubiquitin-large subunit ribosomal protein L40e [K02927]
* 124042004: ubiquitin-large subunit ribosomal protein L40e [K02927]
* 124009543: ubiquitin-large subunit ribosomal protein L40e [K02927]
* 124041176: ubiquitin-small subunit ribosomal protein S27Ae [K02977]
* 124038314: ubiquitin-small subunit ribosomal protein S27Ae [K02977]
* 124007424: ubiquitin B/C [K08770]
* ubb (123998754): polyubiquitin-B isoform X1 [K08770]
* snap29 (124035958): synaptosomal-associated protein 29 [K08509]
* vamp8 (124034152): vesicle-associated membrane protein 8 [K08512]
* 123999191: vesicle-associated membrane protein 8-like [K08512]
* 124036496: vesicle-associated membrane protein 8-like isoform X1 [K08512]
* 124034106: synaptobrevin homolog YKT6-like [K08516]
* 124049134: synaptobrevin homolog YKT6-like [K08516]
* 124036536: synaptobrevin homolog YKT6 [K08516]
* 123990697: syntaxin-7-like [K08488]
* 123995030: syntaxin-7-like [K08488]
* epg5 (124034240): ectopic P granules protein 5 homolog [K23883]
* 124039912: pleckstrin homology domain-containing family M member 1-like [K23282]
* 124048307: pleckstrin homology domain-containing family M member 1-like [K23282]
* vps11 (124000500): vacuolar protein sorting-associated protein 11 homolog [K20179]
* vps16 (124021858): vacuolar protein sorting-associated protein 16 homolog [K20180]
* 123990491: vacuolar protein sorting-associated protein 18 homolog [K20181]
* vps33a (124033303): vacuolar protein sorting-associated protein 33A [K20182]
* 124036319: vacuolar protein sorting-associated protein 33A-like isoform X1 [K20182]
* 124001992: vam6/Vps39-like protein [K20183]
* 124046821: vam6/Vps39-like protein isoform X1 [K20183]
* 123991072: vacuolar protein sorting-associated protein 41 homolog [K20184]
* 124039771: vacuolar protein sorting-associated protein 41 homolog [K20184]
* 124041292: baculoviral IAP repeat-containing protein 6-like isoform X1 [K10586; EC 2.3.2.23]
* 124038225: LOW QUALITY PROTEIN: baculoviral IAP repeat-containing protein 6-like [K10586; EC 2.3.2.23]
* 124041543: Golgi reassembly-stacking protein 2-like [K26797]
* 124043037: Golgi reassembly-stacking protein 2-like [K26797]
* 124042891: Golgi reassembly-stacking protein 2-like [K26797]
* gorasp1a (124009766): Golgi reassembly-stacking protein 1a [K26797]
* gorasp2 (124010096): Golgi reassembly-stacking protein 2 isoform X1 [K26797]
* 124002624: ras-related protein rab7-like [K07897; EC 3.6.5.2]
* 124003316: ras-related protein rab7 [K07897; EC 3.6.5.2]
* 124049110: ras-related protein rab7-like [K07897; EC 3.6.5.2]
* 124036286: ras-related protein Rab-7a-like isoform X1 [K07897; EC 3.6.5.2]
* zgc:100918 (124007002): ras-related protein rab7-like [K07897; EC 3.6.5.2]
* 124031264: ras-related protein rab7-like [K07897; EC 3.6.5.2]
* 124031444: ras-related protein rab7-like [K07897; EC 3.6.5.2]
* 123993538: lysosome-associated membrane glycoprotein 2-like isoform X1 [K06528]
* lamp2 (124010489): lysosome-associated membrane glycoprotein 2 isoform X1 [K06528]
* 124024839: LOW QUALITY PROTEIN: lysosome-associated membrane glycoprotein 1-like [K06528]
* 124026379: lysosome-associated membrane glycoprotein 1-like [K06528]
* 124027392: lysosome-associated membrane glycoprotein 1-like [K06528]
* 124044211: lysosome-associated membrane glycoprotein 1-like [K06528]
* 124044284: lysosome-associated membrane glycoprotein 1-like [K06528]
* 124019850: cathepsin D-like isoform X1 [K01379; EC 3.4.23.5]
* 124019880: cathepsin D-like isoform X1 [K01379; EC 3.4.23.5]
* 123998568: cathepsin D-like isoform X1 [K01379; EC 3.4.23.5]
* 124024511: cathepsin D-like isoform X1 [K01379; EC 3.4.23.5]
* napsa (124015511): LOW QUALITY PROTEIN: napsin-A [K01379; EC 3.4.23.5]
* 124047777: procathepsin L-like [K01365; EC 3.4.22.15]
* 124047778: procathepsin L-like [K01365; EC 3.4.22.15]
* 124047780: procathepsin L-like [K01365; EC 3.4.22.15]
* 124047781: procathepsin L-like [K01365; EC 3.4.22.15]
* 124048614: procathepsin L-like [K01365; EC 3.4.22.15]
* 124048615: procathepsin L-like [K01365; EC 3.4.22.15]
* 123999588: LOW QUALITY PROTEIN: procathepsin L-like [K01365; EC 3.4.22.15]
* cts12 (124037743): procathepsin L [K01365; EC 3.4.22.15]
* ctsl.1 (124001749): cathepsin L.1 [K01365; EC 3.4.22.15]
* 124004113: procathepsin L-like [K01365; EC 3.4.22.15]
* ctsbb (123995189): cathepsin Bb [K01363; EC 3.4.22.1]
* 124001459: cathepsin B-like [K01363; EC 3.4.22.1]
* ctsba (124046724): cathepsin B [K01363; EC 3.4.22.1]

## Compounds on the reference map, across all species
GDP; GTP; Phosphatidylethanolamine; 1-Phosphatidyl-D-myo-inositol; 1-Phosphatidyl-1D-myo-inositol 3-phosphate; Phosphatidylinositol-3,4,5-trisphosphate

The pathway described above: Autophagy - animal - Oncorhynchus gorbuscha (pink salmon)
KEGG pathway ogo04140

## Related pathways
* MAPK signaling pathway; Protein processing in endoplasmic reticulum; Lysosome; mTOR signaling pathway; Insulin signaling pathway
